Organism: Pseudomonas endophytica. Proteins placed by automatic annotation (unreviewed entries).

Sub-pathway: N-formimidoyl-L-glutamate from L-histidine
Step 1 of 3: histidine ammonia-lyase (EC 4.3.1.3). Genes: hutH (AQS70_20080, A0A0Q0X4V8)
  L-histidine = trans-urocanate + NH4(+) [RHEA:21232]
Step 2 of 3: urocanate hydratase (EC 4.2.1.49). Genes: hutU (AQS70_20085, A0A0Q0XBY4)
  4-imidazolone-5-propanoate = trans-urocanate + H2O [RHEA:13101]

Pathway: L-histidine degradation into L-glutamate (amino-acid degradation) in Pseudomonas endophytica.
